Monoterpenoid biosynthesis in Fusobacterium hwasookii ChDC F206
Subsystem of 1307443.5 (emmamglass/Bacterial_Pathogens_GENRE_Database), a genome-scale metabolic model of Fusobacterium hwasookii ChDC F206. It holds 3 reactions and 1 gene.
The model file names no subsystems; reactions are grouped by the subsystem or pathway that their identifiers have in BiGG, VMH, KEGG or MetaCyc, so a group may be only a fragment of its pathway.

reaction | equation | compartment | EC | gene rule | PMID
rxn01786_c: (-)-Limonene,NADPH:oxygen oxidoreductase (6-hydroxylating) | NADPH + O2 + H+ + Limonene → (-)-trans-Carveol + H2O + NADP | cytosol | 1.14.13.48 | ag:AAC25032 | -
rxn19263_c: Carveol Dehydrogenase | NADP + (-)-trans-Carveol ⇌ Carvol + NADPH + H+ | cytosol | 1.1.1.243 | ag:AAC25032 | -
rxn01788_c: (-)-Limonene,NADPH:oxygen oxidoreductase (7-hydroxylating) | NADPH + O2 + H+ + Limonene → Perillyl alcohol + H2O + NADP | cytosol | 1.14.13.49 | ag:AAC25032 | -